D-gluconate degradation in Syncephalastrum racemosum

Class: Carbohydrate acid metabolism. Proteins placed by automatic annotation (unreviewed entries).

Member: gluconokinase (EC 2.7.1.12). Genes: BCR43DRAFT_499270 (A0A1X2H0A1)
  D-gluconate + ATP = 6-phospho-D-gluconate + ADP + H(+) [RHEA:19433]
